Organism: Roseovarius atlanticus. Proteins placed by automatic annotation (unreviewed entries).

Member: 3-hydroxyisobutyrate dehydrogenase (EC 1.1.1.31). Genes: XM53_02020 (A0A0T5P053)
  3-hydroxy-2-methylpropanoate + NAD(+) = 2-methyl-3-oxopropanoate + NADH + H(+) [RHEA:17681]

Pathway: L-valine degradation (amino-acid degradation) in Roseovarius atlanticus.
